Carnitine biosynthesis in Verticillium longisporum

Class: Amine and polyamine biosynthesis. Proteins placed by automatic annotation (unreviewed entries).

Member: trimethyllysine dioxygenase (EC 1.14.11.8). Genes: BN1708_001290 (A0A0G4L4W7), BN1708_013531 (A0A0G4NKX0)
  N(6),N(6),N(6)-trimethyl-L-lysine + 2-oxoglutarate + O2 = (3S)-3-hydroxy-N(6),N(6),N(6)-trimethyl-L-lysine + succinate + CO2 [RHEA:14181]
